# Viral life cycle - HIV-1 - Chromobacterium haemolyticum
KEGG pathway chae03250
Organism: Chromobacterium haemolyticum (Prokaryotes > Bacteria > Betaproteobacteria > Chromobacterium)
Projected from a reference pathway through KEGG orthologs, so not all of it need apply to this organism.
Class: Genetic Information Processing > Information processing in viruses

Genes
  ppiB (CH06BL_29360): peptidyl-prolyl cis-trans isomerase [K03767; EC 5.2.1.8]
